L-valine biosynthesis in Salinibacterium amurskyense

Class: Amino-acid biosynthesis. Proteins placed by automatic annotation (unreviewed entries).

Sub-pathway: L-valine from pyruvate
Step 1 of 4: acetolactate synthase (EC 2.2.1.6). Genes: CLV85_1039 (A0A2M9D801), CLV85_1040 (A0A2M9D806)
  2 pyruvate + H(+) = (2S)-2-acetolactate + CO2 [RHEA:25249]
Step 2 of 4: ketol-acid reductoisomerase (NADP(+)) (EC 1.1.1.86); ketol-acid reductoisomerase [NAD(P)(+)] (EC 1.1.1.383). Genes: ilvC (CLV85_1041, A0A2M9D8A0)
  (2R)-2,3-dihydroxy-3-methylbutanoate + NADP(+) = (2S)-2-acetolactate + NADPH + H(+) [RHEA:22068]
  (2R,3R)-2,3-dihydroxy-3-methylpentanoate + NADP(+) = (S)-2-ethyl-2-hydroxy-3-oxobutanoate + NADPH + H(+) [RHEA:13493]
Step 3 of 4: dihydroxy-acid dehydratase (EC 4.2.1.9). Genes: ilvD (CLV85_1038, A0A2M9D814)
  (2R)-2,3-dihydroxy-3-methylbutanoate = 3-methyl-2-oxobutanoate + H2O [RHEA:24809]
  (2R,3R)-2,3-dihydroxy-3-methylpentanoate = (S)-3-methyl-2-oxopentanoate + H2O [RHEA:27694]
Step 4 of 4: branched-chain-amino-acid transaminase (EC 2.6.1.42). Genes: CLV85_1050 (A0A2M9D816)
  L-leucine + 2-oxoglutarate = 4-methyl-2-oxopentanoate + L-glutamate [RHEA:18321]
  L-valine + 2-oxoglutarate = 3-methyl-2-oxobutanoate + L-glutamate [RHEA:24813]
  L-isoleucine + 2-oxoglutarate = (S)-3-methyl-2-oxopentanoate + L-glutamate [RHEA:24801]
